Organism: Salimicrobium halophilum. Proteins placed by automatic annotation (unreviewed entries).

Sub-pathway: heme O from protoheme
Step 1 of 1: heme o synthase (EC 2.5.1.141). Genes: ctaB (SAMN04490247_0623, A0A1G8QIC4)
  heme b + (2E,6E)-farnesyl diphosphate + H2O = Fe(II)-heme o + diphosphate [RHEA:28070]

Pathway: heme O biosynthesis (porphyrin-containing compound metabolism) in Salimicrobium halophilum.
